# A6KSY9
Organism: Rattus norvegicus (translated from human by orthology)
Evidence: text mining, prediction, high-throughput screens or automatic expansion of pathway diagrams; not curated as such by hand
Identifier: A6KSY9

Text-mined or predicted regulation:
- Transcription factors without a cited paper, each regulates transcription of A6KSY9: Egr1, Foxa1, Gata3 [PAZAR, DoRothEA confidence D]